Organism: Rubrobacter xylanophilus DSM 9941, genome GCF_000014185.1 (Actinomycetota); 6 of 8 orthologous groups of one pathway present.

- PlsC, 1-acyl-sn-glycerol-3-phosphate acyltransferase (COG0204; EC 2.3.1.51): RXYL_RS07325 (WP_011564418.1, 202 aa), RXYL_RS12865 (WP_011565506.1, 302 aa)
  a 1-acyl-sn-glycero-3-phosphate + an acyl-CoA = a 1,2-diacyl-sn-glycero-3-phosphate + CoA
- CdsA, CDP-diglyceride synthetase (COG0575; EC 2.7.7.41): RXYL_RS07145 (WP_011564382.1, 254 aa)
  a 1,2-diacyl-sn-glycero-3-phosphate + CTP + H(+) = a CDP-1,2-diacyl-sn-glycerol + diphosphate
- Cls, Phosphatidylserine/phosphatidylglycerophosphate/cardiolipin synthase (COG1502; EC 2.7.8.8): RXYL_RS03385 (WP_011563667.1, 466 aa), RXYL_RS04460 (WP_011563872.1, 426 aa)
  a CDP-1,2-diacyl-sn-glycerol + L-serine = a 1,2-diacyl-sn-glycero-3-phospho-L-serine + CMP + H(+)
- Psd, Phosphatidylserine decarboxylase (COG0688; EC 4.1.1.65): RXYL_RS01455 (WP_011563282.1, 212 aa)
  a 1,2-diacyl-sn-glycero-3-phospho-L-serine + H(+) = a 1,2-diacyl-sn-glycero-3-phosphoethanolamine + CO2
- PgsA, Phosphatidylglycerophosphate synthase (COG0558; EC 2.7.8.5): RXYL_RS06160 (WP_011564196.1, 436 aa), RXYL_RS06190 (WP_011564202.1, 188 aa), RXYL_RS07315 (WP_011564416.1, 167 aa), RXYL_RS14890 (WP_011565897.1, 201 aa)
  a CDP-1,2-diacyl-sn-glycerol + sn-glycerol 3-phosphate = a 1,2-diacyl-sn-glycero-3-phospho-(1'-sn-glycero-3'-phosphate) + CMP + H(+)
- PgpB, Membrane-associated phospholipid phosphatase (COG0671; EC 3.1.3.27): RXYL_RS01180 (WP_011563227.1, 238 aa), RXYL_RS16140 (WP_011563228.1, 457 aa), RXYL_RS16400 (WP_011564213.1, 206 aa)
  a 1,2-diacyl-sn-glycero-3-phospho-(1'-sn-glycero-3'-phosphate) + H2O = a 1,2-diacyl-sn-glycero-3-phospho-(1'-sn-glycerol) + phosphate
Not found in this genome: PlsB (COG2937), PgpA (COG1267)

Pathway or system: Phospholipid biosynthesis.
